Pathway: Vancomycin resistance - Xenorhabdus doucetiae
KEGG pathway xdo01502
Organism: Xenorhabdus doucetiae (Prokaryotes > Bacteria > Enterobacteria > Xenorhabdus)
Projected from a reference pathway through KEGG orthologs, so not all of it need apply to this organism.
Class: Human Diseases > Drug resistance: antimicrobial

[Genes]
- ddl (XDD1_3016): D-alanine--D-alanine ligase [K01921; EC 6.3.2.4]
- alr (XDD1_2256): Alanine racemase [K01775; EC 5.1.1.1]
- alr (XDD1_3231): Alanine racemase [K01775; EC 5.1.1.1]
- murF (XDD1_3022): UDP-N-acetylmuramoyl-tripeptide--D-alanyl-D-alanine ligase [K01929; EC 6.3.2.10]
- mraY (XDD1_3021): Phospho-N-acetylmuramoyl-pentapeptide-transferase [K01000; EC 2.7.8.13]
- murG (XDD1_3018): UDP-N-acetylglucosamine--N-acetylmuramyl-(pentapeptide) pyrophosphoryl-undecaprenol N-acetylglucosamine transferase [K02563; EC 2.4.1.227]
